A KEGG organism pathway
Organism: Anaeromyxobacter oryzae (Prokaryotes > Bacteria > Myxococcota > Anaeromyxobacter)
Genes are placed on KEGG's reference pathway by orthology. The organism may not use every step.

## Genes
* trpE (AMOR_29570): anthranilate synthase component I [K01657; EC 4.1.3.27]
* AMOR_29560: glutamine amidotransferase [K01658; EC 4.1.3.27]
* AMOR_01220: phospho-2-dehydro-3-deoxyheptonate aldolase [K01626; EC 2.5.1.54]
* aroG (AMOR_44790): phospho-2-dehydro-3-deoxyheptonate aldolase [K01626; EC 2.5.1.54]
* AMOR_31430: DNA-binding response regulator [K07667]
* AMOR_03030: leu/ile/val-binding protein [K01999]
* AMOR_06560: branched-chain amino acid ABC transporter substrate-binding protein [K01999]
* AMOR_17420: ABC transporter permease [K01999]
* AMOR_23980: ethanolamine utilization protein EutJ [K01999]
* AMOR_44740: branched-chain amino acid ABC transporter substrate-binding protein [K01999]
* AMOR_03040: branched-chain amino acid ABC transporter permease [K01997]
* AMOR_06570: branched-chain amino acid ABC transporter permease [K01997]
* AMOR_17410: branched-chain amino acid ABC transporter permease [K01997]
* AMOR_23970: branched-chain amino acid ABC transporter permease [K01997]
* AMOR_03050: hypothetical protein [K01995]
* AMOR_06580: branched-chain amino acid ABC transporter permease [K01998]
* AMOR_17400: branched-chain amino acid ABC transporter permease [K01998]
* AMOR_23960: branched-chain amino acid ABC transporter permease [K01998]
* AMOR_06590: ABC transporter ATP-binding protein [K01995]
* AMOR_17440: ABC transporter ATP-binding protein [K01995]
* AMOR_23950: ABC transporter ATP-binding protein [K01995]
* AMOR_44900: ABC transporter ATP-binding protein [K01995]
* livF (AMOR_03060): ABC transporter ATP-binding protein [K01996]
* AMOR_06600: ABC transporter ATP-binding protein [K01996]
* AMOR_17430: ABC transporter ATP-binding protein [K01996]
* AMOR_23940: ABC transporter ATP-binding protein [K01996]
* AMOR_44910: ABC transporter ATP-binding protein [K01996]
* AMOR_04950: AMP-dependent synthetase [K01897; EC 6.2.1.3]
* AMOR_05620: long-chain-fatty-acid--CoA ligase [K01897; EC 6.2.1.3]
* AMOR_20570: AMP-dependent synthetase [K01897; EC 6.2.1.3]
* AMOR_36480: AMP-dependent synthetase [K01897; EC 6.2.1.3]
* AMOR_46350: long-chain-fatty-acid--CoA ligase [K01897; EC 6.2.1.3]
* AMOR_14130: hypothetical protein [K10914]
* ribA_3 (AMOR_55290): GTP cyclohydrolase-2 [K01497; EC 3.5.4.25]
* ribA_1 (AMOR_37660): GTP cyclohydrolase-2 [K01497; EC 3.5.4.25]
* AMOR_48750: riboflavin biosynthesis protein RibD [K11752; EC 3.5.4.26, 1.1.1.193]
* AMOR_28910: membrane protein [K09936]
* AMOR_09330: membrane protein [K18139]
* cusC (AMOR_45790): adeC/adeK/oprM family multidrug efflux complex outer membrane factor [K18139]
* AMOR_53800: hypothetical protein [K03075]
* secY (AMOR_57480): protein translocase subunit SecY [K03076]
* secA (AMOR_33970): protein translocase subunit SecA [K03070; EC 7.4.2.8]
* AMOR_33250: hypothetical protein [K03110]
* ffh (AMOR_39590): signal recognition particle protein [K03106; EC 3.6.5.4]

The pathway described above: Quorum sensing - Anaeromyxobacter oryzae
KEGG pathway aory02024
Class: Cellular Processes > Cellular community - prokaryotes
